# C5-Branched dibasic acid metabolism - Azospirillum oryzae
KEGG pathway aoz00660
Organism: Azospirillum oryzae (Prokaryotes > Bacteria > Alphaproteobacteria > Azospirillum)
Projected from a reference pathway through KEGG orthologs, so not all of it need apply to this organism.
Only part of this genome's gene assignments is listed here.
Class: Metabolism > Carbohydrate metabolism

[Isoleucine biosynthesis, pyruvate => 2-oxobutanoate (module M00535, partly present)]
(1) Pyruvate => (R)-2-Methylmalate. Reaction R07399.
(2) (R)-2-Methylmalate <=> 2-Methylmaleate. (R)-2-Methylmalate <=> 2-Methylmaleate + H2O (R03896, EC 4.2.1.35). Catalysed by 3-isopropylmalate/(R)-2-methylmalate dehydratase large subunit: leuC (HUE56_03055), leuC (HUE56_12670); 3-isopropylmalate/(R)-2-methylmalate dehydratase small subunit: leuD (HUE56_03050), leuD (HUE56_19810).
(3) 2-Methylmaleate <=> D-erythro-3-Methylmalate. 2-Methylmaleate + H2O <=> D-erythro-3-Methylmalate (R03898, EC 4.2.1.35). Catalysed by 3-isopropylmalate/(R)-2-methylmalate dehydratase large subunit: leuC; 3-isopropylmalate/(R)-2-methylmalate dehydratase small subunit: leuD.
(4) D-erythro-3-Methylmalate <=> 2-Oxobutanoate. 2-Oxobutanoate + CO2 + NADH + H+ <=> D-erythro-3-Methylmalate + NAD+ (R00994, EC 1.1.1.85). Catalysed by 3-isopropylmalate dehydrogenase: leuB (HUE56_19805).

[Further reactions]
  Pyruvate => (S)-2-Acetolactate. (S)-2-Acetolactate + CO2 <=> 2 Pyruvate (R00226, EC 2.2.1.6). Catalysed by acetolactate synthase I/II/III large subunit: HUE56_02040, HUE56_13740, HUE56_25760; acetolactate synthase I/III small subunit: ilvN (HUE56_13745).
  Itaconate <=> Itaconyl-CoA. ATP + Itaconate + CoA <=> ADP + Orthophosphate + Itaconyl-CoA (R02404, EC 6.2.1.5). Catalysed by succinyl-CoA synthetase alpha subunit: sucD (HUE56_11830), sucD (HUE56_27325); succinyl-CoA synthetase beta subunit: sucC (HUE56_11835), sucC (HUE56_27320).
